A KEGG organism pathway
Organism: Prevotella veroralis (Prokaryotes > Bacteria > Bacteroidota > Prevotella)
Derived from the reference map by orthology, which does not show that the pathway is active here.

Reaction sequence 1 (genes listed for only part of it)
1. 2-Oxoglutarate + Enzyme N6-(lipoyl)lysine => [Dihydrolipoyllysine-residue succinyltransferase] S-succinyldihydrolipoyllysine. Reaction R00621 then R03316 or R01700. No gene is listed for this step.
2. [Dihydrolipoyllysine-residue succinyltransferase] S-succinyldihydrolipoyllysine <=> Succinyl-CoA + Enzyme N6-(dihydrolipoyl)lysine. Reaction R02570. No gene is listed for this step.
3. Enzyme N6-(dihydrolipoyl)lysine <=> Enzyme N6-(lipoyl)lysine. Enzyme N6-(dihydrolipoyl)lysine + NAD+ <=> Enzyme N6-(lipoyl)lysine + NADH + H+ (R07618, EC 1.8.1.4). Catalysed by dihydrolipoyl dehydrogenase: lpdA (J5A55_11105).
* Alternative to steps 1-2: 2-Oxoglutarate <=> Succinyl-CoA. 2 Reduced ferredoxin + Succinyl-CoA + CO2 + 2 H+ <=> 2 Oxidized ferredoxin + 2-Oxoglutarate + CoA (R01197, EC 1.2.7.11, 1.2.7.3). Catalysed by 2-oxoglutarate/2-oxoacid ferredoxin oxidoreductase subunit alpha: J5A55_00125, J5A55_02545; 2-oxoglutarate/2-oxoacid ferredoxin oxidoreductase subunit beta: J5A55_00130, J5A55_02550; 2-oxoglutarate ferredoxin oxidoreductase subunit delta: J5A55_02540; 2-oxoglutarate ferredoxin oxidoreductase subunit gamma: J5A55_02555.
4. Succinyl-CoA <=> Succinate. ATP + Succinate + CoA <=> ADP + Orthophosphate + Succinyl-CoA (R00405, EC 6.2.1.5). Catalysed by succinyl-CoA synthetase alpha subunit: sucD (J5A55_02915); succinyl-CoA synthetase beta subunit: sucC (J5A55_02920).
5. Succinate <=> Fumarate. Quinone + Succinate <=> Hydroquinone + Fumarate (R02164, EC 1.3.5.1). Catalysed by succinate dehydrogenase flavoprotein subunit: J5A55_07865; succinate dehydrogenase iron-sulfur subunit: J5A55_07870; succinate dehydrogenase cytochrome b subunit: J5A55_07860.
6. Fumarate <=> (S)-Malate. (S)-Malate <=> Fumarate + H2O (R01082, EC 4.2.1.2). Catalysed by fumarate hydratase, class I: J5A55_05270.
7. (S)-Malate <=> Oxaloacetate. (S)-Malate + NAD+ <=> Oxaloacetate + NADH + H+ (R00342, EC 1.1.1.37). Catalysed by malate dehydrogenase: J5A55_06995.

Further reactions
* Pyruvate <=> Acetyl-CoA. 2 Reduced ferredoxin + Acetyl-CoA + CO2 + 2 H+ <=> 2 Oxidized ferredoxin + Pyruvate + CoA (R01196, EC 1.2.7.1, 1.2.7.11). Catalysed by 2-oxoglutarate/2-oxoacid ferredoxin oxidoreductase subunit alpha: J5A55_00125, J5A55_02545; 2-oxoglutarate/2-oxoacid ferredoxin oxidoreductase subunit beta: J5A55_00130, J5A55_02550; pyruvate-ferredoxin/flavodoxin oxidoreductase: nifJ (J5A55_04955).
* Oxaloacetate => Phosphoenolpyruvate. ATP + Oxaloacetate <=> ADP + Phosphoenolpyruvate + CO2 (R00341, EC 4.1.1.49). Catalysed by phosphoenolpyruvate carboxykinase (ATP): pckA (J5A55_00175).
* Pyruvate => Oxaloacetate. ATP + Pyruvate + HCO3- <=> ADP + Orthophosphate + Oxaloacetate (R00344, EC 6.4.1.1). Catalysed by pyruvate carboxylase subunit B: J5A55_01995.

This pathway is Citrate cycle (TCA cycle) - Prevotella veroralis.
KEGG pathway pvf00020
Class: Metabolism > Carbohydrate metabolism

The citrate cycle (TCA cycle, Krebs cycle) is an important aerobic pathway for the final steps of the oxidation of carbohydrates and fatty acids. The cycle starts with acetyl-CoA, the activated form of acetate, derived from glycolysis and pyruvate oxidation for carbohydrates and from beta oxidation of fatty acids. The two-carbon acetyl group in acetyl-CoA is transferred to the four-carbon compound of oxaloacetate to form the six-carbon compound of citrate. In a series of reactions two carbons in citrate are oxidized to CO2 and the reaction pathway supplies NADH for use in the oxidative phosphorylation and other metabolic processes. The pathway also supplies important precursor metabolites including 2-oxoglutarate. At the end of the cycle the remaining four-carbon part is transformed back to oxaloacetate. According to the genome sequence data, many organisms seem to lack genes for the full cycle, but contain genes for specific segments.

Modules complete in this genome
* Citrate cycle, second carbon oxidation, 2-oxoglutarate => oxaloacetate (M00011)
* Pyruvate oxidation, pyruvate => acetyl-CoA (M00307)
